Organism: Prunus avium

Inferred computationally, by protein orthology, from the curated rice pathway; names of forms and residue numbers follow that pathway's proteins.

Steps, following the curated links (steps without a link are placed after those that make their inputs), forming a cycle whose starting point here is arbitrary:

Step 1: UTP--glucose-1-phosphate uridylyltransferase
Equation: PPi + UDP-Glc → G1P + UTP
Location: cytosol
Catalysed by: Pav_sc0001124.1_g310.1.mk, UTP:glucose-1-phosphate uridylyltransferase activity (EC 2.7.7.9)
Where:
  UDP-Glc = UDP-alpha-D-glucose(2-)
  G1P = alpha-D-glucose 1-phosphate(2-)
Follows, from another pathway: Phosphoglucomutase
Next: step 3, step 2
Leads on, in another pathway, to: Phosphoglucomutase; Sucrose-phosphate synthase; Phosphoglucomutase (plastid stroma)

Step 2: UDP-glucose 4-epimerase
Equation: UDP-Gal → UDP-Glc
Location: cytosol
Catalysed by: UDP-glucose 4-epimerase, UDP-glucose 4-epimerase activity (EC 5.1.3.2)
Where:
  UDP-Gal = UDP-alpha-D-galactose(2-)
  UDP-glucose 4-epimerase = any of LOC110753272, LOC110769686
Next: step 3, step 1

Step 3: Sucrose synthase
Equation: Fru + UDP-Glc → Suc + UDP
Location: cytosol
Catalysed by: sucrose synthase, sucrose synthase activity (EC 2.4.1.13)
Where:
  Fru = D-fructose
  Suc = sucrose
  sucrose synthase = any of Homologues of sucrose synthase (LOC_OS07G42490.1), Pav_sc0001124.1_g380.1.mk, SUS3
  Homologues of sucrose synthase (LOC_OS07G42490.1) = any of Pav_co4071539.1_g010.1.mk, Pav_sc0000129.1_g1710.1.mk
Next: step 1

Step 4: Galactokinase
Equation: ATP + Gal → Gal1P + ADP
Location: cytosol
Catalysed by: GALK, galactokinase activity (EC 2.7.1.6)
Where:
  Gal = aldehydo-D-galactose
  Gal1P = alpha-D-galactose 1-phosphate

Participating genes (8): GALK, LOC110753272, LOC110769686, Pav_co4071539.1_g010.1.mk, Pav_sc0000129.1_g1710.1.mk, Pav_sc0001124.1_g310.1.mk, Pav_sc0001124.1_g380.1.mk, SUS3

Name of the pathway: Galactose degradation II
Plant Reactome R-PAV-1119452; GO: beta-D-galactose catabolic process via UDP-galactose, Leloir pathway (GO:0033499)

Part of: Carbohydrate metabolism